MapMan bin: Protein degradation > peptide tagging > Related-to-Ubiquitin (RUB/NEDD8)-anchor modification (neddylation) > RUB maturation
Species: Cyanidioschyzon merolae
Database: MapMan bin assignment (Mercator4 X4, Ensembl Plants 39)
Identifier: 19.4.3.2
Parent bin: Protein degradation > peptide tagging > Related-to-Ubiquitin (RUB/NEDD8)-anchor modification (neddylation)
Child terms with annotated genes: Protein degradation > peptide tagging > Related-to-Ubiquitin (RUB/NEDD8)-anchor modification (neddylation) > RUB maturation > UCH1 ubiquitin carboxyl-terminal hydrolase (1); Protein degradation > peptide tagging > Related-to-Ubiquitin (RUB/NEDD8)-anchor modification (neddylation) > RUB maturation > UCH3 ubiquitin carboxyl-terminal hydrolase (1)

Protein degradation > peptide tagging > Related-to-Ubiquitin (RUB/NEDD8)-anchor modification (neddylation) > RUB maturation > UCH1 ubiquitin carboxyl-terminal hydrolase (1):
CYME_CMO018C

Protein degradation > peptide tagging > Related-to-Ubiquitin (RUB/NEDD8)-anchor modification (neddylation) > RUB maturation > UCH3 ubiquitin carboxyl-terminal hydrolase (1):
CYME_CMQ026C
